Organism: Gramella jeungdoensis. Proteins placed by automatic annotation (unreviewed entries).

Sub-pathway: 2-hydroxy-3-oxobutyl phosphate from D-ribulose 5-phosphate
Step 1 of 1: 3,4-dihydroxy-2-butanone-4-phosphate synthase (EC 4.1.99.12). Genes: ribB (E2488_00975, A0A4Y8AV76)
  D-ribulose 5-phosphate = (2S)-2-hydroxy-3-oxobutyl phosphate + formate + H(+) [RHEA:18457]

Sub-pathway: 5-amino-6-(D-ribitylamino)uracil from GTP
Step 2 of 4: diaminohydroxyphosphoribosylaminopyrimidine deaminase (EC 3.5.4.26); 5-amino-6-(5-phosphoribosylamino)uracil reductase (EC 1.1.1.193). Genes: ribD (E2488_04375, A0A4Y8AZ49)
  2,5-diamino-6-hydroxy-4-(5-phosphoribosylamino)-pyrimidine + H2O + H(+) = 5-amino-6-(5-phospho-D-ribosylamino)uracil + NH4(+) [RHEA:21868]
  5-amino-6-(5-phospho-D-ribitylamino)uracil + NADP(+) = 5-amino-6-(5-phospho-D-ribosylamino)uracil + NADPH + H(+) [RHEA:17845]

Sub-pathway: riboflavin from 2-hydroxy-3-oxobutyl phosphate and 5-amino-6-(D-ribitylamino)uracil
Step 1 of 2: 6,7-dimethyl-8-ribityllumazine synthase (EC 2.5.1.78). Genes: ribH (E2488_03175, A0A4Y8AWK7)
  (2S)-2-hydroxy-3-oxobutyl phosphate + 5-amino-6-(D-ribitylamino)uracil = 6,7-dimethyl-8-(1-D-ribityl)lumazine + phosphate + 2 H2O + H(+) [RHEA:26152]

Pathway: riboflavin biosynthesis (cofactor biosynthesis) in Gramella jeungdoensis.
